Organism: Spirosoma arboris. Proteins placed by automatic annotation (unreviewed entries).

Member: UDP-N-acetylmuramate dehydrogenase (EC 1.3.1.98). Genes: murB (GO755_07015, A0A7K1S7J2)
  UDP-N-acetyl-alpha-D-muramate + NADP(+) = UDP-N-acetyl-3-O-(1-carboxyvinyl)-alpha-D-glucosamine + NADPH + H(+) [RHEA:12248]
Member: glutamate racemase (EC 5.1.1.3). Genes: murI (GO755_32575, A0A7K1SLX4)
  L-glutamate = D-glutamate [RHEA:12813]
Member: UDP-N-acetylmuramoyl-L-alanine--D-glutamate ligase (EC 6.3.2.9). Genes: murD (GO755_34175, A0A7K1SN73)
  UDP-N-acetyl-alpha-D-muramoyl-L-alanine + D-glutamate + ATP = UDP-N-acetyl-alpha-D-muramoyl-L-alanyl-D-glutamate + ADP + phosphate + H(+) [RHEA:16429]
Member: UDP-N-acetylglucosamine 1-carboxyvinyltransferase (EC 2.5.1.7). Genes: murA (GO755_37870, A0A7K1SQH4)
  phosphoenolpyruvate + UDP-N-acetyl-alpha-D-glucosamine = UDP-N-acetyl-3-O-(1-carboxyvinyl)-alpha-D-glucosamine + phosphate [RHEA:18681]
Member: UDP-N-acetylmuramate--L-alanine ligase (EC 6.3.2.8). Genes: murC (GO755_34160, A0A7K1SMU7)
  UDP-N-acetyl-alpha-D-muramate + L-alanine + ATP = UDP-N-acetyl-alpha-D-muramoyl-L-alanine + ADP + phosphate + H(+) [RHEA:23372]
Member: UDP-N-acetylmuramoyl-L-alanyl-D-glutamate--2,6-diaminopimelate ligase (EC 6.3.2.13). Genes: murE (GO755_34230, A0A7K1SMV5)
  UDP-N-acetyl-alpha-D-muramoyl-L-alanyl-D-glutamate + meso-2,6-diaminopimelate + ATP = UDP-N-acetyl-alpha-D-muramoyl-L-alanyl-gamma-D-glutamyl-meso-2,6-diaminopimelate + ADP + phosphate + H(+) [RHEA:23676]
Member: peptidoglycan glycosyltransferase (EC 2.4.99.28). Genes: mtgA (GO755_10000, A0A7K1S9C6)
  [GlcNAc-(1->4)-Mur2Ac(oyl-L-Ala-gamma-D-Glu-L-Lys-D-Ala-D-Ala)](n)-di-trans,octa-cis-undecaprenyl diphosphate + beta-D-GlcNAc-(1->4)-Mur2Ac(oyl-L-Ala-gamma-D-Glu-L-Lys-D-Ala-D-Ala)-di-trans,octa-cis-undecaprenyl diphosphate = [GlcNAc-(1->4)-Mur2Ac(oyl-L-Ala-gamma-D-Glu-L-Lys-D-Ala-D-Ala)](n+1)-di-trans,octa-cis-undecaprenyl diphosphate + di-trans,octa-cis-undecaprenyl diphosphate + H(+) [RHEA:23708]
Member: UDP-N-acetylmuramoyl-tripeptide--D-alanyl-D-alanine ligase (EC 6.3.2.10). Genes: murF (GO755_16860, A0A7K1SD62)
  D-alanyl-D-alanine + UDP-N-acetyl-alpha-D-muramoyl-L-alanyl-gamma-D-glutamyl-meso-2,6-diaminopimelate + ATP = UDP-N-acetyl-alpha-D-muramoyl-L-alanyl-gamma-D-glutamyl-meso-2,6-diaminopimeloyl-D-alanyl-D-alanine + ADP + phosphate + H(+) [RHEA:28374]
Member: phospho-N-acetylmuramoyl-pentapeptide-transferase (EC 2.7.8.13). Genes: mraY (GO755_34225, A0A7K1SN81)
  UDP-N-acetyl-alpha-D-muramoyl-L-alanyl-gamma-D-glutamyl-meso-2,6-diaminopimeloyl-D-alanyl-D-alanine + di-trans,octa-cis-undecaprenyl phosphate = di-trans,octa-cis-undecaprenyl diphospho-N-acetyl-alpha-D-muramoyl-L-alanyl-D-glutamyl-meso-2,6-diaminopimeloyl-D-alanyl-D-alanine + UMP [RHEA:28386]
Member: undecaprenyldiphospho-muramoylpentapeptide beta-N-acetylglucosaminyltransferase (EC 2.4.1.227). Genes: murG (GO755_34165, A0A7K1SMV3)
  di-trans,octa-cis-undecaprenyl diphospho-N-acetyl-alpha-D-muramoyl-L-alanyl-D-glutamyl-meso-2,6-diaminopimeloyl-D-alanyl-D-alanine + UDP-N-acetyl-alpha-D-glucosamine = di-trans,octa-cis-undecaprenyl diphospho-[N-acetyl-alpha-D-glucosaminyl-(1->4)]-N-acetyl-alpha-D-muramoyl-L-alanyl-D-glutamyl-meso-2,6-diaminopimeloyl-D-alanyl-D-alanine + UDP + H(+) [RHEA:31227]
Other members. Genes: GO755_22220 (A0A7K1SG97), GO755_28080 (A0A7K1SJE0)

Pathway: peptidoglycan biosynthesis (cell wall biogenesis) in Spirosoma arboris.
